# Protein biosynthesis > ribosome biogenesis > large ribosomal subunit (LSU) > LSU proteome > component RPL12

Organism: Malus domestica
Source: MapMan bin assignment (PLAZA 5.0)

Genes assigned to this bin (5):
MD03G1118000, MD04G1097900, MD09G1186500, MD11G1136300, MD12G1118900

Identifier: 17.1.2.1.12
Parent bin: Protein biosynthesis > ribosome biogenesis > large ribosomal subunit (LSU) > LSU proteome
